Protein homeostasis > ubiquitin-proteasome system > 26S proteasome
Olea europaea, MapMan bin assignment (PLAZA 5.0)

Identifier: 19.2.5
Parent bin: Protein homeostasis > ubiquitin-proteasome system
Child terms with annotated genes: Protein homeostasis > ubiquitin-proteasome system > 26S proteasome > 20S core particle (26); Protein homeostasis > ubiquitin-proteasome system > 26S proteasome > 19S regulatory particle (45); Protein homeostasis > ubiquitin-proteasome system > 26S proteasome > regulation (2)

Protein homeostasis > ubiquitin-proteasome system > 26S proteasome > 20S core particle (26):
Oeu049152.1, Oeu064467.1, Oeu007419.1, Oeu015472.1, Oeu031874.1, Oeu020301.1, Oeu059779.1, Oeu044224.1, Oeu059454.1, Oeu005784.1, Oeu037914.1, Oeu056675.1, Oeu006645.2, Oeu058967.1, Oeu021030.1, Oeu023021.1, Oeu036948.2, Oeu059102.1, Oeu038648.2, Oeu046921.2, Oeu000283.1, Oeu001543.1, Oeu018215.1, Oeu043725.1, Oeu025259.1,
Oeu027721.1

Protein homeostasis > ubiquitin-proteasome system > 26S proteasome > 19S regulatory particle (45):
- Oeu001471.1
- Oeu006691.1
- Oeu006728.1
- Oeu007451.1
- Oeu009553.2
- Oeu009980.1
- Oeu011395.1
- Oeu011575.1
- Oeu012120.2
- Oeu015231.1
- Oeu015451.1
- Oeu015913.1
- Oeu016909.1
- Oeu017261.1
- Oeu018377.2
- Oeu018515.1
- Oeu019514.1
- Oeu019917.1
- Oeu021171.1
- Oeu022883.1
- Oeu023160.1
- Oeu023473.1
- Oeu026937.1
- Oeu027878.2
- Oeu028349.2
- Oeu028820.1
- Oeu028972.1
- Oeu030101.1
- Oeu033323.1
- Oeu036078.1
- Oeu041397.1
- Oeu041623.1
- Oeu043343.1
- Oeu044839.1
- Oeu045486.2
- Oeu046143.1
- Oeu052303.1
- Oeu053413.1
- Oeu054763.3
- Oeu055020.1
- Oeu057288.1
- Oeu057289.1
- Oeu058870.1
- Oeu060625.3
- Oeu061771.2

Protein homeostasis > ubiquitin-proteasome system > 26S proteasome > regulation (2):
Oeu001834.1, Oeu021128.1
